RNA processing > mRNA sequestration > ribonuclease (TSN)
Coffea canephora, MapMan bin assignment (PLAZA 5.0)

Identifier: 16.8.5
Parent bin: RNA processing > mRNA sequestration

Genes assigned to this bin (1):
- Cc04_g05640
